# Redox homeostasis > thiol-based redox regulation > thioredoxin activities > nucleoredoxin

Organism: Sequoiadendron giganteum
Source: MapMan bin assignment (PLAZA 5.0)

Genes assigned to this bin (10):
SEGI_32025 SEGI_03558 SEGI_16338 SEGI_14007 SEGI_12493 SEGI_09983 SEGI_26552 SEGI_21187 SEGI_15508 SEGI_12775

Identifier: 10.4.3.8
Parent bin: Redox homeostasis > thiol-based redox regulation > thioredoxin activities
